Tyrosine metabolism in [Faecalitalea] sp. UBA637 (metagenomic species pangenome msp_0160)
Subsystem of Gut microbiome atlas model msp_0160, a genome-scale metabolic model of [Faecalitalea] sp. UBA637 (metagenomic species pangenome msp_0160). It holds 8 reactions.
The model file names no subsystems; reactions are grouped by the subsystem or pathway that their identifiers have in BiGG, VMH, KEGG or MetaCyc, so a group may be only a fragment of its pathway.

1. S-Adenosyl-L-methionine:catechol O-methyltransferase, EC 2.1.1.6
   S-Adenosyl-L-methionine + Arterenol -> S-Adenosyl-homocysteine + H+ + L-Normetanephrine  (cytosol)

2. S-Adenosyl-L-methionine:catechol O-methyltransferase, EC 2.1.1.6
   S-Adenosyl-L-methionine + Homoprotocatechuate <-> S-Adenosyl-homocysteine + H+ + Homovanillate  (cytosol)

3. S-Adenosyl-L-methionine:catechol O-methyltransferase, EC 2.1.1.6
   S-Adenosyl-L-methionine + Dihydroxymandelic acid <-> S-Adenosyl-homocysteine + H+ + Vanillylmandelic acid  (cytosol)

4. 4-Hydroxyphenylacetate:CoA ligase (AMP-forming), EC 6.2.1.30, 6.2.1.-
   ATP + CoA + H+ + 4-Hydroxyphenylacetate -> PPi + AMP + 4-Hydroxyphenylacetyl-CoA  (cytosol)

5. S-Adenosyl-L-methionine:catechol O-methyltransferase, EC 2.1.1.6
   S-Adenosyl-L-methionine + L-Adrenaline -> S-Adenosyl-homocysteine + H+ + L-Metanephrine  (cytosol)

6. S-Adenosyl-L-methionine:catechol O-methyltransferase, EC 2.1.1.6
   S-Adenosyl-L-methionine + Dopamine -> S-Adenosyl-homocysteine + H+ + 3-Methoxytyramine  (cytosol)

7. 3,4-Dihydroxyphenylethyleneglycol:NAD+ oxidoreductase, EC 1.1.1.1
   NADH + H+ + 3,4-Dihydroxymandelaldehyde -> NAD + 3,4-Dihydroxyphenylethyleneglycol  (cytosol)

8. S-Adenosyl-L-methionine:catechol O-methyltransferase, EC 2.1.1.6
   S-Adenosyl-L-methionine + 3,4-Dihydroxyphenylethyleneglycol -> S-Adenosyl-homocysteine + H+ + 3-Methoxy-4-hydroxyphenylethyleneglycol  (cytosol)